7,8-dihydroneopterin triphosphate biosynthesis in Clostridium scatologenes

Class: Cofactor biosynthesis. Proteins placed by automatic annotation (unreviewed entries).

Sub-pathway: 7,8-dihydroneopterin triphosphate from GTP
Step 1 of 1: GTP cyclohydrolase I (EC 3.5.4.16). Genes: folE (CSCA_3677, A0A0E3K2I1)
  GTP + H2O = 7,8-dihydroneopterin 3'-triphosphate + formate + H(+) [RHEA:17473]
